MapMan bin: Vesicle trafficking > post-Golgi trafficking > vesicle tethering > RAB-GTPase membrane association > RAB-GTPase geranylgeranyltransferase (RGT) complex > subunit alpha
Species: Gossypium hirsutum
Database: MapMan bin assignment (PLAZA 5.0)
Identifier: 22.3.4.4.1.1
Parent bin: Vesicle trafficking > post-Golgi trafficking > vesicle tethering > RAB-GTPase membrane association > RAB-GTPase geranylgeranyltransferase (RGT) complex

Genes assigned to this bin (4):
Gohir.D06G031000, Gohir.D04G010200, Gohir.A06G031900, Gohir.A05G405400
